L-phenylalanine degradation in Thielaviopsis punctulata

Class: Amino-acid degradation. Proteins placed by automatic annotation (unreviewed entries).

Sub-pathway: acetoacetate and fumarate from L-phenylalanine
Step 6 of 6: fumarylacetoacetase (EC 3.7.1.2). Genes: TD95_002805 (A0A0F4ZJ75)
  4-fumarylacetoacetate + H2O = acetoacetate + fumarate + H(+) [RHEA:10244]

Not placed at a step:
Other members. Genes: TD95_003648 (A0A0F4Z6M8), TD95_000460 (A0A0F4ZH35)
